L-serine biosynthesis in Staphylococcus carnosus subsp. carnosus TM300

Class: Amino-acid biosynthesis. Proteins placed by automatic annotation (unreviewed entries).

Sub-pathway: L-serine from 3-phospho-D-glycerate
Step 1 of 3: phosphoglycerate dehydrogenase (EC 1.1.1.95); 2-oxoglutarate reductase (EC 1.1.1.399). Genes: serA (Sca_1330, B9DN70)
  (2R)-3-phosphoglycerate + NAD(+) = 3-phosphooxypyruvate + NADH + H(+) [RHEA:12641]
  (R)-2-hydroxyglutarate + NAD(+) = 2-oxoglutarate + NADH + H(+) [RHEA:49612]
